A KEGG organism pathway
Organism: Nitratireductor thuwali (Prokaryotes > Bacteria > Alphaproteobacteria > Nitratireductor)
The steps and any description are KEGG's general ones. This genome's genes are matched to them by orthology.

[Reactions]
* 3-Cyano-L-alanine => gamma-Glutamyl-beta-cyanoalanine. 3-Cyano-L-alanine + L-Glutamate <=> gamma-Glutamyl-beta-cyanoalanine + H2O (R03970, EC 2.3.2.2). Catalysed by gamma-glutamyltranspeptidase / glutathione hydrolase: ggt (NTH_03690).
* 3-Aminopropiononitrile => gamma-Glutamyl-beta-aminopropiononitrile. 3-Aminopropiononitrile + L-Glutamate <=> gamma-Glutamyl-beta-aminopropiononitrile + H2O (R03971, EC 2.3.2.2). Catalysed by gamma-glutamyltranspeptidase / glutathione hydrolase: ggt.
* Dhurrin => (S)-4-Hydroxymandelonitrile. Dhurrin + H2O <=> (S)-4-Hydroxymandelonitrile + beta-D-Glucose (R10035, EC 3.2.1.21). Catalysed by beta-glucosidase: bglA (NTH_01433).
* Glycine <=> L-Serine. 5,10-Methylenetetrahydrofolate + Glycine + H2O <=> Tetrahydrofolate + L-Serine (R00945, EC 2.1.2.1). Catalysed by glycine hydroxymethyltransferase: glyA2 (NTH_03618).
* Prunasin => Mandelonitrile. Prunasin + H2O <=> Mandelonitrile + D-Glucose (R02558, EC 3.2.1.21). Catalysed by beta-glucosidase: bglA.
* Amygdalin => Prunasin. Prunasin + D-Glucose <=> Amygdalin + H2O (R02985, EC 3.2.1.21). Catalysed by beta-glucosidase: bglA.
* Lotaustralin => (2R)-2-Hydroxy-2-methylbutanenitrile. Lotaustralin + H2O <=> (2R)-2-Hydroxy-2-methylbutanenitrile + beta-D-Glucose (R10039, EC 3.2.1.21). Catalysed by beta-glucosidase: bglA.
* Linamarin => Acetone cyanohydrin. Linamarin + H2O <=> Acetone cyanohydrin + beta-D-Glucose (R10040, EC 3.2.1.21). Catalysed by beta-glucosidase: bglA.

This pathway is Cyanoamino acid metabolism - Nitratireductor thuwali.
KEGG pathway ntu00460
Class: Metabolism > Metabolism of other amino acids
